A KEGG organism pathway
Organism: Brevibacillus laterosporus (Prokaryotes > Bacteria > Bacilli > Brevibacillus)
Genes are placed on KEGG's reference pathway by orthology. The organism may not use every step.

## Reaction sequence 1 (genes listed for only part of it)
1) Phosphoenolpyruvate => (2R)-O-Phospho-3-sulfolactate. (2R)-O-Phospho-3-sulfolactate <=> Sulfite + Phosphoenolpyruvate (R07476, EC 4.4.1.19). Catalysed by phosphosulfolactate synthase: BRLA_c016650.
2) (2R)-O-Phospho-3-sulfolactate => (2R)-3-Sulfolactate. (2R)-O-Phospho-3-sulfolactate + H2O <=> (2R)-3-Sulfolactate + Orthophosphate (R05789, EC 3.1.3.71). Catalysed by 2-phosphosulfolactate phosphatase: BRLA_c016640.
3) (2R)-3-Sulfolactate => 3-Sulfopyruvate. (2R)-3-Sulfolactate + NAD+ <=> 3-Sulfopyruvate + NADH + H+ (R07136, EC 1.1.1.37). Catalysed by malate dehydrogenase: BRLA_c009170.
4) 3-Sulfopyruvate => Sulfoacetaldehyde. Reaction R05774. No gene is listed for this step.
5) Sulfoacetaldehyde => Coenzyme M. Reaction R09153. No gene is listed for this step.

## Reaction sequence 2 (genes listed for only part of it)
1) D-Ribulose 5-phosphate + Formaldehyde => D-arabino-Hex-3-ulose 6-phosphate. Reaction R05338. No gene is listed for this step.
2) D-arabino-Hex-3-ulose 6-phosphate => D-Fructose 6-phosphate. Reaction R05339. No gene is listed for this step.
3) D-Fructose 6-phosphate => D-Fructose 1,6-bisphosphate. ATP + D-Fructose 6-phosphate <=> ADP + D-Fructose 1,6-bisphosphate (R00756, EC 2.7.1.11). Catalysed by 6-phosphofructokinase 1: BRLA_c009080.
4) D-Fructose 1,6-bisphosphate <=> D-Glyceraldehyde 3-phosphate. D-Fructose 1,6-bisphosphate <=> Glycerone phosphate + D-Glyceraldehyde 3-phosphate (R01068, EC 4.1.2.13). Catalysed by fructose-bisphosphate aldolase, class II: BRLA_c044630.

## Further reactions
  Glycine => L-Serine. 5,10-Methylenetetrahydrofolate + Glycine + H2O <=> Tetrahydrofolate + L-Serine (R00945, EC 2.1.2.1). Catalysed by glycine hydroxymethyltransferase: BRLA_c044450.
  2-Phospho-D-glycerate <=> Phosphoenolpyruvate. 2-Phospho-D-glycerate <=> Phosphoenolpyruvate + H2O (R00658, EC 4.2.1.11). Catalysed by enolase 1/2/3: BRLA_c042980.
  Oxaloacetate => (S)-Malate. (S)-Malate + NAD+ <=> Oxaloacetate + NADH + H+ (R00342, EC 1.1.1.37). Catalysed by malate dehydrogenase: BRLA_c009170.
  Acetate <=> Acetyl phosphate. ATP + Acetate <=> ADP + Acetyl phosphate (R00315, EC 2.7.2.1). Catalysed by acetate kinase: BRLA_c006350, BRLA_c042270.
  Acetate <=> Acetyl-CoA. ATP + Acetate + CoA <=> AMP + Diphosphate + Acetyl-CoA (R00235, EC 6.2.1.1). Catalysed by acetyl-CoA synthetase: BRLA_c014660, BRLA_c027700.
  D-Fructose 1,6-bisphosphate => D-Fructose 6-phosphate. D-Fructose 1,6-bisphosphate + H2O <=> D-Fructose 6-phosphate + Orthophosphate (R00762, EC 3.1.3.11). Catalysed by fructose-1,6-bisphosphatase II: BRLA_c041010, BRLA_c044600.
  3-Phospho-D-glycerate => 3-Phosphonooxypyruvate. 3-Phospho-D-glycerate + NAD+ <=> 3-Phosphonooxypyruvate + NADH + H+ (R01513, EC 1.1.1.95). Catalysed by D-3-phosphoglycerate dehydrogenase / 2-oxoglutarate reductase: BRLA_c018540.
  L-Serine => 5,10-Methylenetetrahydromethanopterin. L-Serine + 5,6,7,8-Tetrahydromethanopterin <=> 5,10-Methylenetetrahydromethanopterin + Glycine + H2O (R09099, EC 2.1.2.1). Catalysed by glycine hydroxymethyltransferase: BRLA_c044450.
  2-Phospho-D-glycerate <=> 3-Phospho-D-glycerate (R01518, EC 5.4.2.11, 5.4.2.12). Catalysed by 2,3-bisphosphoglycerate-dependent phosphoglycerate mutase: BRLA_c026320; 2,3-bisphosphoglycerate-independent phosphoglycerate mutase: BRLA_c042990; 2,3-bisphosphoglycerate-dependent phosphoglycerate mutase: BRLA_c039000.
  Formate => CO2. Formate + NAD+ <=> H+ + CO2 + NADH (R00519, EC 1.17.1.9). Catalysed by formate dehydrogenase major subunit: BRLA_c025610.
  Acetyl-CoA => Pyruvate. 2 Reduced ferredoxin + Acetyl-CoA + CO2 + 2 H+ <=> 2 Oxidized ferredoxin + Pyruvate + CoA (R01196, EC 1.2.7.1). Catalysed by pyruvate ferredoxin oxidoreductase alpha subunit: porA (BRLA_c010010); pyruvate ferredoxin oxidoreductase gamma subunit: porC (BRLA_c010000).

## Compounds on the reference map, across all species
CO2; Pyruvate; Acetyl-CoA; Acetate; Oxaloacetate; Glycine; Glyoxylate; Formate; L-Serine; Formaldehyde; Phosphoenolpyruvate; L-Tyrosine; D-Fructose 6-phosphate; Tetrahydrofolate; Glycerone phosphate; D-Glyceraldehyde 3-phosphate; Methanol; 5,10-Methylenetetrahydrofolate; (S)-Malate; Hydroxypyruvate; Glycerone; 3-Phospho-D-glycerate; D-Ribulose 5-phosphate; Methylamine; Acetyl phosphate; D-Xylulose 5-phosphate; CO; D-Glycerate; 2-Oxoadipate; D-Fructose 1,6-bisphosphate; Tyramine; Dimethylamine; Trimethylamine; Sulfoacetaldehyde; 2-Phospho-D-glycerate; Methanofuran; Coenzyme F420; Formylmethanofuran; O-Phospho-L-serine; S-Formylglutathione; N-Methyl-L-glutamate; Reduced coenzyme F420; Trimethylamine N-oxide; 5,6,7,8-Tetrahydromethanopterin; 5-Formyl-5,6,7,8-tetrahydromethanopterin; Methane; 3-Phosphonooxypyruvate; Coenzyme M; 2-(Methylthio)ethanesulfonate; 5,10-Methenyltetrahydromethanopterin; L-Malyl-CoA; 5,10-Methylenetetrahydromethanopterin; 5-Methyl-5,6,7,8-tetrahydromethanopterin; Coenzyme B; 5-Amino-6-(1-D-ribitylamino)uracil; Coenzyme M 7-mercaptoheptanoylthreonine-phosphate heterodisulfide; 3-Sulfopyruvate; D-arabino-Hex-3-ulose 6-phosphate; (2R)-O-Phospho-3-sulfolactate; (2R)-3-Sulfolactate; S-(Hydroxymethyl)glutathione; (R)-(Homo)2-citrate; 2-Oxopimelate; 2-Oxosuberate; 7-Oxoheptanoic acid; 7-Mercaptoheptanoic acid; 7-Mercaptoheptanoylthreonine; (-)-threo-Iso(homo)2-citrate; (R)-(Homo)3-citrate; (-)-threo-Iso(homo)3-citrate; 5-Methyl-H4SPT; Tetrahydrosarcinapterin; Coenzyme F420-3; Coenzyme F420-1; Coenzyme F420-0; 7,8-Didemethyl-8-hydroxy-5-deazariboflavin; (2S)-Lactyl-2-diphospho-5'-guanosine; (2S)-2-Phospholactate; cis-(Homo)2-aconitate; cis-(Homo)3-aconitate; gamma-Glutamyltyramine; (5-Formylfuran-3-yl)methyl phosphate; [5-(Aminomethyl)furan-3-yl]methyl phosphate; [5-(Aminomethyl)furan-3-yl]methyl diphosphate; (4-{4-[2-(gamma-L-Glutamylamino)ethyl]phenoxymethyl}furan-2-yl)methanamine; 5-Amino-5-(4-hydroxybenzyl)-6-(D-ribitylimino)-5,6-dihydrouracil; Dehydro coenzyme F420-0; Enolpyruvoyl-2-diphospho-5'-guanosine

Name of this pathway: Methane metabolism - Brevibacillus laterosporus
KEGG pathway blr00680
Class: Metabolism > Energy metabolism

Methane is metabolized principally by methanotrophs and methanogens in the global carbon cycle. Methanotrophs consume methane as the only source of carbon, while methanogens produce methane as a metabolic byproduct. Methylotrophs, which are microorganisms that can obtain energy for growth by oxidizing one-carbon compounds, such as methanol and methane, are situated between methanotrophs and methanogens. Methanogens can obtain energy for growth by converting a limited number of substrates to methane under anaerobic conditions. Three types of methanogenic pathways are known: CO2 to methane, methanol to methane, and acetate to methane. Methanogens use 2-mercaptoethanesulfonate (CoM; coenzyme M) as the terminal methyl carrier in methanogenesis and have four enzymes for CoM biosynthesis. Coenzyme B-Coenzyme M heterodisulfide reductase (Hdr), requiring for the final reaction steps of methanogenic pathway, is divided into two types: cytoplasmic HdrABC in most methanogens and membrane-bound HdrED in Methanosarcina species. In methanotrophs and methyltrophs methane is oxidized to form formaldehyde, which is at the diverging point for further oxidation to CO2 for energy source and assimilation for biosynthesis. There are three pathways that convert formaldehyde to C2 or C3 compounds: serine pathway, ribulose monophosphate pathway, and xylulose monophosphate pathway. The first two pathways are found in prokaryotes and the third is found in yeast. As a special case of methylotrophs, various amines can be used as carbon sources in trimethylamine metabolism.

## Related pathways
  Glycolysis / Gluconeogenesis; Pentose phosphate pathway; Glycine, serine and threonine metabolism; Lysine biosynthesis; Glyoxylate and dicarboxylate metabolism; Carbon fixation pathways in prokaryotes; Riboflavin metabolism; Folate biosynthesis; Nitrogen metabolism; Sulfur metabolism
